L-asparagine biosynthesis in Carnobacterium divergens DSM 20623

Class: Amino-acid biosynthesis. Proteins placed by automatic annotation (unreviewed entries).

Sub-pathway: L-asparagine from L-aspartate (ammonia route)
Step 1 of 1: aspartate--ammonia ligase (EC 6.3.1.1). Genes: asnA (IV74_GL001179, A0A0R2HYL7)
  L-aspartate + NH4(+) + ATP = L-asparagine + AMP + diphosphate + H(+) [RHEA:11372]
